(R,R)-butane-2,3-diol biosynthesis in Propionispira arboris

Class: Polyol metabolism. Proteins placed by automatic annotation (unreviewed entries).

Sub-pathway: (R,R)-butane-2,3-diol from pyruvate
Step 2 of 3: acetolactate decarboxylase (EC 4.1.1.5). Genes: SAMN05660742_10836 (A0A1H6Z847)
  (2S)-2-acetolactate + H(+) = (R)-acetoin + CO2 [RHEA:21580]
